Organism: Brachypodium distachyon
Source: BrachypodiumCyc table of 20230103 (computationally predicted pathway/genome database)

Steps:
1. GMP + H2O => guanosine + phosphate (EC 3.1.3.5)
   enzyme: 5'-nucleotidase, encoded by Bradi4g30660, Bradi2g47910, Bradi2g08826, Bradi1g54410, Bradi1g13590, Bradi1g07140
2. guanosine + H2O => D-ribofuranose + guanine (EC 3.2.2.1)
   enzyme: purine nucleosidase, encoded by Bradi4g38490
3. H+ + H2O + guanine => xanthine + ammonium (EC 3.5.4.3)
   enzyme: guanine deaminase, encoded by Bradi1g02710, Bradi1g53437, Bradi2g19293
4. xanthine + NAD+ + H2O <=> urate + NADH + H+ (EC 1.17.1.4)
   enzyme: xanthine:NAD+ oxidoreductase, encoded by Bradi1g15800

Genes (11): Bradi4g30660, Bradi2g47910, Bradi2g08826, Bradi1g54410, Bradi1g13590, Bradi1g07140, Bradi4g38490, Bradi1g02710, Bradi1g53437, Bradi2g19293, Bradi1g15800

Pathway name: guanosine nucleotides degradation II

Identifier: PWY-6606
Pathway class: Guanosine Nucleotide Degradation
Part of: superpathway of guanosine nucleotides degradation (plants)
Evidence in the reference record: computational

Summary (from the reference record of this pathway):
General Background The distinction between nucleoside degradation and salvage is not always straight forward. A general rule is that degradation pathways start with the nucleotide forms and convert them to simpler forms, eventually leading to complete mineralization, while salvage pathways start with either the nucleoside or the free base form, and convert those to the nucleotide forms. Nucleotide recycling is achieved by a combination of both types - a nucleotide is partially degraded via a degradation pathway, but the products are shuttled into a salvage pathway rather then towrds complete mineralization. About This Pathway In most plants, purine nucleotides are completely degraded to CO2 and ammonia via the ureides S-allantoin and allantoate. This degradation proceeds via the intermediates xanthine and urate. The initial step of GMP degradation in this pathway is the conversion of GMP to guanosine, which can be degraded to xanthine via guanine. The enzyme that converts guanosine to guanine, guanosine deaminase, has been reported in fungi [PMID 7551735] and green plants. A different route from guanosine to xanthine is described in guanosine nucleotides degradation I. xanthine is converted to urate by xanthine dehydrogenase [PMID 14726515], and the latter is converted to S-allantoin as described in urate degradation to allantoin. This plant/fungal pathway is very similar to that found in mammals. However, mammals do not have the enzyme guanosine deaminase (EC 3.5.4.15) and instead use purine nucleoside phosphorylase (EC 2.4.2.1) [PMID 14725335] (see pathway guanosine nucleotides degradation III).
